L-alanine degradation via transaminase pathway in Erythranthe guttata

Class: Amino-acid degradation. Proteins placed by automatic annotation (unreviewed entries).

Sub-pathway: pyruvate from L-alanine
Step 1 of 1: glycine transaminase (EC 2.6.1.4); alanine--glyoxylate transaminase (EC 2.6.1.44). Genes: MIMGU_mgv1a005535mg (A0A022QKE5)
  glycine + 2-oxoglutarate = glyoxylate + L-glutamate [RHEA:14089]
  glyoxylate + L-alanine = glycine + pyruvate [RHEA:24248]

Not placed at a step:
Other members. Genes: MIMGU_mgv1a003837mg (A0A022PY53), MIMGU_mgv1a005454mg (A0A022S0Y9)
